Organism: Brassica rapa
Source: PlantRegMap
Method: promoter motif matches that lie in conserved elements or pass the FunTFBS conservation filter

Targets with a functional binding site (FunTFBS) (42):
LOC103827807, LOC103828415, LOC103828416, LOC103828524, LOC103829508, LOC103831220, LOC103831554, LOC103833159, LOC103833753, LOC103837150, LOC103838124, LOC103839628, LOC103839708, LOC103840219, LOC103840663, LOC103842893, LOC103843859, LOC103844798, LOC103845129, LOC103846928, LOC103848173, LOC103850345, LOC103850597, LOC103850741, LOC103851251,
LOC103852306, LOC103855454, LOC103856862, LOC103857544, LOC103859274, LOC103860568, LOC103861948, LOC103863271, LOC103864070, LOC103865753, LOC103866903, LOC103869068, LOC103869551, LOC103870996, LOC103873192, LOC103873905, TRNAL-UAG

Targets with a motif in a conserved element (34):
LOC103853938, LOC103828794, LOC103848765, LOC103869836, LOC103865687, LOC103856486, TRNAN-GUU, LOC103839884, LOC103864363, LOC103842070, LOC103863382, LOC103842370, LOC103845808, LOC103832178, LOC103854623, TRNAT-CGU, LOC103875434, LOC103862446, LOC103862325, LOC103846749, LOC103841546, LOC103866883, LOC103827731, LOC103829699, LOC103869902,
LOC103849301, LOC103859557, LOC103859500, LOC103841172, LOC103856236, LOC103837631, LOC103852930, LOC103863252, LOC103845810

Regulon: LOC103848381 targets
Product: protein tesmin/TSO1-like CXC 6
